L-valine degradation in Marinobacterium iners DSM 11526

Class: Amino-acid degradation. Proteins placed by automatic annotation (unreviewed entries).

Member: 3-hydroxyisobutyrate dehydrogenase (EC 1.1.1.31). Genes: SAMN02745729_110129 (A0A1H4FBC4)
  3-hydroxy-2-methylpropanoate + NAD(+) = 2-methyl-3-oxopropanoate + NADH + H(+) [RHEA:17681]
